A KEGG organism pathway
Organism: Embiotoca jacksoni (black perch) (Eukaryotes > Animals > Fishes > other Teleostei)
Genes are placed on KEGG's reference pathway by orthology. The organism may not use every step.

Interactions and regulation (reference wiring, genes placed by orthology):
* Key: -> activation, -| inhibition, => induced expression, =| repressed expression, --- binding, -+- dissociation, ..> indirect effect, -/- lost interaction, ... state change.
* 138212941 [AMFR] -> the complex of rps27a/ubb/138208568 [UBB_C] + mfn1b group (mfn1b, mfn2, rhot1a, rhot1b, rhot2, fkbp8, fkbp16, tomm70) (ubiquitination)
* smurf2/smurf1/138208800 [SMURF] -> the complex of rps27a/ubb/138208568 [UBB_C] + mfn1b group (ubiquitination)
* traf2b/138204826 [TRAF2]/138208307 [TRAF2] -> the complex of rps27a/ubb/138208568 [UBB_C] + mfn1b group (ubiquitination)
* marchf5/marchf5l -> the complex of rps27a/ubb/138208568 [UBB_C] + mfn1b group (ubiquitination)
* the complex of pink1 + tomm40/tomm40l/138196415 [TOM40] + tomm70 + tomm20a/tomm20b + tomm7 -> siah1; arih1; becn1
* the complex of pink1 + tomm40/tomm40l/138196415 [TOM40] + tomm70 + tomm20a/tomm20b + tomm7 -> prkn (phosphorylation)
* arih1 -> the complex of rps27a/ubb/138208568 [UBB_C] + mfn1b group (ubiquitination)
* siah1 -> the complex of rps27a/ubb/138208568 [UBB_C] + mfn1b group (ubiquitination)
* prkn -> the complex of rps27a/ubb/138208568 [UBB_C] + mfn1b group (ubiquitination)
* prkn -| mfn2
* mfn2 --- opa1
* pink1 -> bcl2l1/138203577 [BCL2L1] (phosphorylation)
* bcl2l1/138203577 [BCL2L1] -| pgam5
* pgam5 -| fundc1/138208504 [FUNDC1] (dephosphorylation)
* fundc1/138208504 [FUNDC1] --- gabarapl2 group (gabarapl2, map1lc3c, map1lc3a, map1lc3cl, map1lc3b, 138194096 [GABARAP], 138210567 [GABARAP], 138213875 [GABARAP])
* huwe1 -> the complex of rps27a/ubb/138208568 [UBB_C] + mfn1b group (ubiquitination)
* mul1/mul2/mul3 -> the complex of rps27a/ubb/138208568 [UBB_C] + mfn1b group (ubiquitination)
* tbk1 -> sqstm1; calcoco2; optn (phosphorylation)
* calcoco2 --- gabarapl2 group
* sqstm1 --- gabarapl2 group
* optn --- gabarapl2 group
* usp8 -> prkn
* 138202671 [USP15] -| mfn1b group
* mfn1b group --- tax1bp1b/tax1bp1a; sqstm1; calcoco2; optn; nbr1a/nbr1b
* tax1bp1b/tax1bp1a --- gabarapl2 group
* nbr1a/nbr1b --- gabarapl2 group
* usp30 -| mfn1b group
* csnk2a2a group (csnk2a2a, csnk2a2b, csnk2b, 138194349 [CSNK2A], 138212200 [CSNK2A], 138194345 [CSNK2B]) -| fundc1/138208504 [FUNDC1] (phosphorylation)
* src/138197295 [SRC] -| fundc1/138208504 [FUNDC1] (phosphorylation)
* ulk1a/ulk1b -> fundc1/138208504 [FUNDC1]; 138195277 [BNIP3]/138210516 [BNIP3] (phosphorylation)
* 138195277 [BNIP3]/138210516 [BNIP3] --- gabarapl2 group
* eif2ak3 -> eif2s1b (phosphorylation)
* eif2s1b -> atf4b/atf4a
* atf4b/atf4a => prkn
* kras group (kras, mrasa, rras2, rras, 138205989 [HRAS], 138198127 [KRAS]) -> hif1aa/epas1a/hif1al (indirect effect)
* hif1aa/epas1a/hif1al => 138195277 [BNIP3]/138210516 [BNIP3]
* mapk8a group (mapk8a, mapk8b, mapk10, mapk9) -> jun/june/138207467 [JUN] (phosphorylation)
* e2f1 => 138195277 [BNIP3]/138210516 [BNIP3]
* rela =| 138195277 [BNIP3]/138210516 [BNIP3]
* fkbp8/fkbp16 --- gabarapl2 group
* mul1/mul2/mul3 --- gabarapl2 group
* samm50l/samm50 --- gabarapl2 group
* 138199089 [PHB2] --- gabarapl2 group
* nlrx1 --- gabarapl2 group
* mtx2/mtx3/138194800 [MTX] --- gabarapl2 group
* the complex of mon1bb/mon1a + ccz1 -> 138199116 [RAB7A]/138201163 [RAB7A]/138203767 [RAB7A]
* prkn -> mitfb/mitfa; tfe3b/tfe3a (indirect effect)
* fis1 -> tbc1d15/tbc1d17/138194373 [TBC1D15]
* tbc1d15/tbc1d17/138194373 [TBC1D15] -> 138199116 [RAB7A]/138201163 [RAB7A]/138203767 [RAB7A]

Genes:
* 138205989: GTPase HRas [K02833]
* rps27a (138215214): ubiquitin-small subunit ribosomal protein S27Ae [K02977]
* csnk2a2a (138192308): (RefSeq) casein kinase 2, alpha prime polypeptide a isoform X1 [K03097; EC 2.7.11.1]
* 138194349: casein kinase II subunit alpha-like [K03097; EC 2.7.11.1]
* 138212200: casein kinase II subunit alpha [K03097; EC 2.7.11.1]
* csnk2a2b (138212418): (RefSeq) casein kinase II subunit alpha' [K03097; EC 2.7.11.1]
* 138194345: casein kinase II subunit beta [K03115]
* csnk2b (138214439): casein kinase II subunit beta [K03115]
* 138204826: uncharacterized protein [K03173; EC 2.3.2.27]
* 138208307: TNF receptor-associated factor 2-like isoform X1 [K03173; EC 2.3.2.27]
* traf2b (138211824): TNF receptor-associated factor 2 [K03173; EC 2.3.2.27]
* eif2s1b (138205581): translation initiation factor 2 subunit 1 [K03237]
* atf4b (138198294): cyclic AMP-dependent transcription factor ATF-4 [K04374]
* atf4a (138208874): cyclic AMP-dependent transcription factor ATF-4 [K04374]
* mapk8a (138195395): mitogen-activated protein kinase 8 isoform X1 [K04440; EC 2.7.11.24]
* mapk8b (138202248): mitogen-activated protein kinase 8 isoform X1 [K04440; EC 2.7.11.24]
* mapk10 (138210882): mitogen-activated protein kinase 10 isoform X1 [K04440; EC 2.7.11.24]
* mapk9 (138211006): mitogen-activated protein kinase 9 isoform X1 [K04440; EC 2.7.11.24]
* jun (138198584): transcription factor Jun isoform X1 [K04448]
* 138207467: transcription factor AP-1 [K04448]
* june (138210089): junE proto-oncogene, AP-1 transcription factor subunit [K04448]
* tp53 (138210562): tumor protein p53 [K04451]
* siah1 (138212414): (RefSeq) E3 ubiquitin-protein ligase Siah1 isoform X1 [K04506; EC 2.3.2.27]
* prkn (138215151): (RefSeq) E3 ubiquitin-protein ligase parkin isoform X1 [K04556; EC 2.3.2.31]
* 138203577: Bcl-2-like 1 (apoptosis regulator Bcl-X) [K04570]
* bcl2l1 (138210148): bcl-2-like protein 1 [K04570]
* smurf2 (138198189): (RefSeq) E3 ubiquitin-protein ligase SMURF2 [K04678; EC 2.3.2.26]
* smurf1 (138198279): (RefSeq) E3 ubiquitin-protein ligase SMURF1 isoform X1 [K04678; EC 2.3.2.26]
* 138208800: E3 ubiquitin-protein ligase SMURF2-like [K04678; EC 2.3.2.26]
* sp1 (138196594): transcription factor Sp1 [K04684]
* rela (138204028): LOW QUALITY PROTEIN: transcription factor p65 [K04735]
* tbk1 (138192186): serine/threonine-protein kinase TBK1 [K05410; EC 2.7.11.10]
* pink1 (138193382): (RefSeq) serine\/threonine-protein kinase PINK1, mitochondrial [K05688; EC 2.7.11.1]
* src (138193675): (RefSeq) proto-oncogene tyrosine-protein kinase Src isoform X1 [K05704; EC 2.7.10.2]
* 138197295: proto-oncogene tyrosine-protein kinase Src-like isoform X1 [K05704; EC 2.7.10.2]
* mfn2 (138192069): mitofusin-2 [K06030; EC 3.6.5.-]
* samm50l (138202391): outer membrane protein insertion porin family [K07277]
* samm50 (138206503): outer membrane protein insertion porin family [K07277]
* 138198127: GTPase KRas [K07827]
* kras (138205776): GTPase KRas [K07827]
* rras2 (138213093): Ras-related protein R-Ras2 [K07830]
* rras (138215500): Ras-related protein R-Ras2 [K07830]
* mrasa (138201351): Ras-related protein M-Ras [K07831]
* rhot1a (138198080): mitochondrial Rho GTPase 1 [K07870; EC 3.6.5.-]
* rhot1b (138208963): mitochondrial Rho GTPase 1 [K07870; EC 3.6.5.-]
* rhot2 (138202081): mitochondrial Rho GTPase 2 [K07871; EC 3.6.5.-]
* rab5ab (138214026): Ras-related protein Rab-5A [K07887]
* rab5aa (138214376): Ras-related protein Rab-5A [K07887]
* rab5b (138215321): Ras-related protein Rab-5B [K07888]
* rab5c (138197766): Ras-related protein Rab-5C [K07889]
* 138201919: Ras-related protein Rab-5C [K07889]
* 138199116: ras-related protein rab7-like [K07897; EC 3.6.5.2]
* 138201163: ras-related protein rab7 [K07897; EC 3.6.5.2]
* 138203767: ras-related protein rab7 [K07897; EC 3.6.5.2]
* hif1aa (138199944): hypoxia-inducible factor 1 alpha [K08268]
* epas1a (138204809): hypoxia-inducible factor 1 alpha [K08268]
* hif1al (138205247): hypoxia-inducible factor 1 alpha [K08268]
* becn1 (138201933): beclin [K08334]
* 138194096: GABA(A) receptor-associated protein [K08341]
* gabarapl2 (138205945): gamma-aminobutyric acid receptor-associated protein-like 2 [K08341]
* 138210567: GABA(A) receptor-associated protein [K08341]
* 138213875: GABA(A) receptor-associated protein [K08341]
* ubb (138196671): ubiquitin B/C [K08770]
* 138208568: ubiquitin B/C [K08770]
* eif2ak3 (138205097): (RefSeq) eukaryotic translation initiation factor 2-alpha kinase 3 [K08860; EC 2.7.11.1]
* tfe3b (138204175): transcription factor E3 [K09105]
* tfe3a (138215548): transcription factor E3 [K09105]
* foxo3b (138203364): forkhead box protein O3 [K09408]
* foxo3a (138204979): forkhead box protein O3 [K09408]
* foxo6b (138214826): forkhead box protein O3 [K09408]
* mitfb (138192924): microphthalmia-associated transcription factor [K09455]
* mitfa (138199533): microphthalmia-associated transcription factor [K09455]
* fkbp8 (138198683): (RefSeq) peptidyl-prolyl cis-trans isomerase FKBP8 [K09574; EC 5.2.1.8]
* fkbp16 (138206076): (RefSeq) FKBP prolyl isomerase 16 isoform X1 [K09574; EC 5.2.1.8]
* map1lc3c (138208779): microtubule-associated proteins 1A/1B light chain 3C [K10435]
* map1lc3a (138210489): microtubule-associated proteins 1A/1B light chain 3A [K10435]
* map1lc3cl (138211332): microtubule-associated proteins 1A/1B light chain 3C [K10435]
* map1lc3b (138212377): microtubule-associated proteins 1A/1B light chain 3B [K10435]
* huwe1 (138193115): (RefSeq) E3 ubiquitin-protein ligase HUWE1 [K10592; EC 2.3.2.26]
* 138212941: E3 ubiquitin-protein ligase AMFR-like isoform X1 [K10636; EC 2.3.2.36]
* marchf5 (138195623): (RefSeq) E3 ubiquitin-protein ligase MARCHF5 [K10660; EC 2.3.2.27]
* marchf5l (138208804): (RefSeq) E3 ubiquitin-protein ligase MARCHF5 [K10660; EC 2.3.2.27]
* tomm40 (138193995): mitochondrial import receptor subunit TOM40 [K11518]
* 138196415: mitochondrial import receptor subunit TOM40 [K11518]
* tomm40l (138214798): mitochondrial import receptor subunit TOM40 [K11518]
* usp8 (138212888): (RefSeq) ubiquitin carboxyl-terminal hydrolase 8 [K11839; EC 3.4.19.12]
* usp30 (138191914): (RefSeq) ubiquitin carboxyl-terminal hydrolase 30 isoform X1 [K11851; EC 3.4.19.12]
* arih1 (138205786): (RefSeq) E3 ubiquitin-protein ligase arih1 isoform X1 [K11968; EC 2.3.2.31]
* nlrx1 (138208540): NLR family member X1 isoform X1 [K12653]
* vcp (138191749): transitional endoplasmic reticulum ATPase [K13525]
* 138209249: transitional endoplasmic reticulum ATPase [K13525]
* sqstm1 (138212797): sequestosome 1 [K14381]
* 138195277: BCL2/adenovirus E1B 19 kDa protein-interacting protein 3-like [K15464]
* 138210516: BCL2/adenovirus E1B 19 kDa protein-interacting protein 3 [K15464]
* pgam5 (138215705): (RefSeq) serine\/threonine-protein phosphatase PGAM5, mitochondrial isoform X1 [K15637; EC 3.1.3.16]
* mul1 (138193467): (RefSeq) mitochondrial ubiquitin ligase activator of NFKB 1 [K15688; EC 2.3.2.27]
* mul2 (138202881): (RefSeq) mitochondrial ubiquitin ligase activator of nfkb 1-A isoform X1 [K15688; EC 2.3.2.27]
* mul3 (138207347): (RefSeq) mitochondrial ubiquitin ligase activator of nfkb 1-A [K15688; EC 2.3.2.27]
* opa1 (138200619): (RefSeq) dynamin-like GTPase OPA1, mitochondrial isoform X1 [K17079; EC 3.6.5.5]
* 138199089: prohibitin-2-like isoform X1 [K17081]
* e2f1 (138193374): transcription factor E2F1 [K17454]
* tomm70 (138198966): mitochondrial import receptor subunit TOM70 [K17768]
* tomm20a (138195535): mitochondrial import receptor subunit TOM20 [K17770]
* tomm20b (138209274): mitochondrial import receptor subunit TOM20 [K17770]
* tomm7 (138214949): mitochondrial import receptor subunit TOM7 [K17771]
* 138194800: metaxin [K17776]
* mtx2 (138195114): metaxin [K17776]
* mtx3 (138215702): metaxin [K17776]
* atg9a (138200104): autophagy-related protein 9 [K17907]
* atg9b (138203046): autophagy-related protein 9 [K17907]
* fis1 (138210650): mitochondrial fission 1 protein [K17969]
* fundc1 (138201535): FUN14 domain-containing protein 1 [K17986]
* 138208504: FUN14 domain-containing protein 1 [K17986]
* nbr1a (138204710): next to BRCA1 gene 1 protein [K17987]
* nbr1b (138214212): next to BRCA1 gene 1 protein [K17987]
* tbc1d17 (138207867): TBC1 domain family member 17 [K19945]
* optn (138202523): optineurin [K19946]
* 138194373: TBC1 domain family member 15 [K20168]
* tbc1d15 (138212410): TBC1 domain family member 15 [K20168]
* mon1bb (138195783): vacuolar fusion protein MON1 [K20195]
* mon1a (138205301): vacuolar fusion protein MON1 [K20195]
* 138202671: ubiquitin carboxyl-terminal hydrolase 15-like isoform X1 [K21343; EC 3.4.19.12]
* tax1bp1b (138194326): Tax1-binding protein 1 [K21347]
* tax1bp1a (138214453): Tax1-binding protein 1 [K21347]
* calcoco2 (138204677): calcium-binding and coiled-coil domain-containing protein 2 [K21348]
* mfn1b (138198569): mitofusin-1b [K21356; EC 3.6.5.-]
* ulk1a (138191707): (RefSeq) serine\/threonine-protein kinase ULK1a isoform X1 [K21357; EC 2.7.11.1]
* ulk1b (138206352): (RefSeq) serine\/threonine-protein kinase ULK1 isoform X1 [K21357; EC 2.7.11.1]
* ccz1 (138202169): vacuolar fusion protein CCZ1, animal type [K27045]

Name of this pathway: Mitophagy - animal - Embiotoca jacksoni (black perch)
KEGG pathway eja04137
Class: Cellular Processes > Transport and catabolism

Mitochondria act as the energy powerhouse of the cell, and are essential for eukaryotic cells to grow and function normally. However, deleterious byproducts of oxidative phosphorylation process called reactive oxidative species (ROS) lead to mitochondrial dysfunction. If the damage is too excessive to be repaired, such mitochondria are selectively recognized and targeted for degradation by a specific mode of autophagy, termed mitophagy. The loss of the mitochondrial membrane potential can induce mitophagy, involving the kinase PINK1 and the E3 ligase Parkin. PINK1 serves as the sensor for the mitochondrial depolarization and recruits Parkin, followed by ubiquitin-dependent recruitment of mitophagy receptors. There are also several PINK1/Parkin-independent mitophagy pathways, in which a group of LIR-containing receptors are required in response to different stimuli. Mitophagy contributes to the maintenance of a healthy mitochondrial network and the prevention of programmed cell death.
